Organism: Cucurbita maxima. Proteins placed by automatic annotation (unreviewed entries).

Sub-pathway: lanosterol from farnesyl diphosphate
Step 1 of 3: squalene synthase (EC 2.5.1.21). Genes: LOC111484252 (A0A6J1JEC3)
  2 (2E,6E)-farnesyl diphosphate + NADPH + H(+) = squalene + 2 diphosphate + NADP(+) [RHEA:32295]
  2 (2E,6E)-farnesyl diphosphate + NADH + H(+) = squalene + 2 diphosphate + NAD(+) [RHEA:32299]
Step 1 of 3: squalene synthase (EC 2.5.1.21). Genes: LOC111484252 (A0A6J1JGC1), LOC111499841 (A0A6J1L4K6)
  2 (2E,6E)-farnesyl diphosphate + NADH + H(+) = squalene + 2 diphosphate + NAD(+) [RHEA:32299]
  2 (2E,6E)-farnesyl diphosphate + NADPH + H(+) = squalene + 2 diphosphate + NADP(+) [RHEA:32295]
Step 2 of 3: squalene monooxygenase (EC 1.14.14.17). Genes: LOC111471032 (A0A6J1I4X3), LOC111481205 (A0A6J1IWD9), LOC111491959 (A0A6J1K343), LOC111496410 (A0A6J1KU20)
  squalene + reduced [NADPH--hemoprotein reductase] + O2 = (S)-2,3-epoxysqualene + oxidized [NADPH--hemoprotein reductase] + H2O + H(+) [RHEA:25282]

Pathway: lanosterol biosynthesis (terpene metabolism) in Cucurbita maxima.
